Organism: Cucumis sativus
Source: CucumberCyc enzyme list, placed on PMN pathways by enzyme name (computationally predicted pathway/genome database)

Reaction steps:
1. ATP + L-methionine + H2O => S-adenosyl-L-methionine + phosphate + diphosphate (EC 2.5.1.6)
   enzyme: methionine adenosyltransferase, encoded by Cucsa.124710, Cucsa.328440
2. S-adenosyl-L-methionine => H+ + S-methyl-5'-thioadenosine + 1-aminocyclopropane-1-carboxylate (EC 4.4.1.14)
   enzyme: 1-aminocyclopropane-1-carboxylate synthase, encoded by Cucsa.302440, Cucsa.135770, Cucsa.395360, Cucsa.397720, Cucsa.103460, Cucsa.106940, Cucsa.288510
3. H+ + L-ascorbate + 1-aminocyclopropane-1-carboxylate + dioxygen => 2 H2O + ethene + dehydroascorbate + hydrogen cyanide + CO2 (EC 1.14.17.4)
   enzyme: 1-aminocyclopropane-1-carboxylate oxidase, encoded by Cucsa.044880, Cucsa.116230, Cucsa.116950, Cucsa.125280, Cucsa.070850, Cucsa.073210, Cucsa.384740, Cucsa.185120, Cucsa.112630, Cucsa.112640

Genes (19): Cucsa.124710, Cucsa.328440, Cucsa.302440, Cucsa.135770, Cucsa.395360, Cucsa.397720, Cucsa.103460, Cucsa.106940, Cucsa.288510, Cucsa.044880, Cucsa.116230, Cucsa.116950, Cucsa.125280, Cucsa.070850, Cucsa.073210, Cucsa.384740, Cucsa.185120, Cucsa.112630, Cucsa.112640

This is the pathway ethylene biosynthesis I (plants)

Identifier: ETHYL-PWY
Synonyms: ethene biosynthesis from methionine
Pathway class: Ethene Biosynthesis
Evidence in the reference record: experimental
References: PMID 19947911

Summary (from the reference record of this pathway):
General Information: Bacteria, fungi, and plants produce ethylene. In plants, ethylene is an important hormone that regulates plant growth and development. It is well-known as a fruit-ripening hormone and is biologically active in trace amounts. Ethylene also plays a general role as a growth inhibitor in promoting leaf and flower senescence and abscission. In plants, methionine is the only known precursor of ethylene biosynthesis. Ethylene is synthesized from methionine through intermediates S-adenosyl-methionine (SAM) and aminocyclopropane-carboxylate (ACC). Ethylene synthesis can be induced by environmental stress and other plant growth hormones such as auxin. Its production and action can be inhibited by specific ethylene inhibitors such as silver and high concentration of CO2.
